Coenzyme F0 biosynthesis in Streptomyces swartbergensis

Class: Cofactor biosynthesis. Proteins placed by automatic annotation (unreviewed entries).

Member: 5-amino-6-(D-ribitylamino)uracil--L-tyrosine 4-hydroxyphenyl transferase (EC 2.5.1.147); 7,8-didemethyl-8-hydroxy-5-deazariboflavin synthase (EC 4.3.1.32). Genes: fbiC (CA983_11420, A0A243S717)
  5-amino-6-(D-ribitylamino)uracil + L-tyrosine + S-adenosyl-L-methionine = 5-amino-5-(4-hydroxybenzyl)-6-(D-ribitylimino)-5,6-dihydrouracil + 2-iminoacetate + 5'-deoxyadenosine + L-methionine + H(+) [RHEA:55200]
  5-amino-5-(4-hydroxybenzyl)-6-(D-ribitylimino)-5,6-dihydrouracil + S-adenosyl-L-methionine = 7,8-didemethyl-8-hydroxy-5-deazariboflavin + 5'-deoxyadenosine + L-methionine + NH4(+) + H(+) [RHEA:55204]
